Organism: Flavobacterium fontis. Proteins placed by automatic annotation (unreviewed entries).

Sub-pathway: 2-amino-4-hydroxy-6-hydroxymethyl-7,8-dihydropteridine diphosphate from 7,8-dihydroneopterin triphosphate
Step 3 of 4: dihydroneopterin aldolase (EC 4.1.2.25). Genes: SAMN05444377_10140 (A0A1M4VSZ9)
  7,8-dihydroneopterin = 6-hydroxymethyl-7,8-dihydropterin + glycolaldehyde [RHEA:10540]

Sub-pathway: 7,8-dihydrofolate from 2-amino-4-hydroxy-6-hydroxymethyl-7,8-dihydropteridine diphosphate and 4-aminobenzoate
Step 1 of 2: dihydropteroate synthase (EC 2.5.1.15). Genes: SAMN05444377_10669 (A0A1M5AGU6)
  (7,8-dihydropterin-6-yl)methyl diphosphate + 4-aminobenzoate = 7,8-dihydropteroate + diphosphate [RHEA:19949]

Sub-pathway: 5,6,7,8-tetrahydrofolate from 7,8-dihydrofolate
Step 1 of 1: dihydrofolate reductase (EC 1.5.1.3). Genes: SAMN05444377_102183 (A0A1M4XU90)
  (6S)-5,6,7,8-tetrahydrofolate + NADP(+) = 7,8-dihydrofolate + NADPH + H(+) [RHEA:15009]

Not placed at a step:
Other members. Genes: SAMN05444377_10913 (A0A1M5BN77)

Pathway: tetrahydrofolate biosynthesis (cofactor biosynthesis) in Flavobacterium fontis.
